Organism: Saccharibacillus brassicae ATSA2, genome GCF_006542275.1 (Bacilli); 8 of 12 orthologous groups of one pathway present.

- MenH, 2-succinyl-6-hydroxy-2,4-cyclohexadiene-1-carboxylate synthase (COG0596; EC 4.2.99.20): FFV09_RS04795 (WP_170314940.1, 269 aa), FFV09_RS04825 (WP_141446626.1, 266 aa), FFV09_RS07005 (WP_141447183.1, 261 aa), FFV09_RS09025 (WP_141447528.1, 268 aa), FFV09_RS09365 (WP_141447585.1, 377 aa), FFV09_RS10145 (WP_141447728.1, 338 aa), FFV09_RS18240 (WP_170315073.1, 259 aa), FFV09_RS19050 (WP_170315082.1, 324 aa), FFV09_RS20815 (WP_141449617.1, 289 aa), FFV09_RS22265 (WP_141449886.1, 391 aa)
- MenE/FadK, O-succinylbenzoic acid-CoA ligase (COG0318; EC 6.2.1.26): FFV09_RS00015 (WP_170314880.1, 1350 aa), FFV09_RS23590 (WP_141450219.1, 1854 aa)
- FadM, 1,4-dihydroxy-2-naphthoyl-CoA hydrolase (COG0824; EC 3.1.2.28): FFV09_RS17990 (WP_141449109.1, 186 aa)
- MenA, 1,4-dihydroxy-2-naphthoate polyprenyltransferase (COG1575; EC 2.5.1.74): FFV09_RS09735 (WP_141447654.1, 309 aa)
- MqnA, Chorismate dehydratase (COG1427; EC 4.2.1.151): FFV09_RS00750 (WP_141445899.1, 291 aa)
- Add, 6-amino-6-deoxyfutalosine deaminase (COG1816; EC 3.5.4.40): FFV09_RS12480 (WP_141448130.1, 361 aa)
- MtnN, Futalosine hydrolase (COG0775; EC 3.2.2.26): FFV09_RS02070 (WP_141446142.1, 237 aa), FFV09_RS15535 (WP_141448675.1, 233 aa)
- MqnD, 1,4-dihydroxy-6-naphtoate synthase (COG2107; EC 4.1.-.-): FFV09_RS15530 (WP_141448674.1, 278 aa)
Not found in this genome: MenF (COG1169), MenD (COG1165), MenC (COG1441), MenB (COG0447)

Pathway or system: Menaquinone biosynthesis.
